Thiamine diphosphate biosynthesis in Helicobacter marmotae

Class: Cofactor biosynthesis. Proteins placed by automatic annotation (unreviewed entries).

Sub-pathway: thiamine phosphate from 4-amino-2-methyl-5-diphosphomethylpyrimidine and 4-methyl-5-(2-phosphoethyl)-thiazole
Step 1 of 1: thiamine phosphate synthase (EC 2.5.1.3). Genes: thiE (CQA63_04460, A0A3D8I4Y3)
  2-(2-carboxy-4-methylthiazol-5-yl)ethyl phosphate + 4-amino-2-methyl-5-(diphosphooxymethyl)pyrimidine + 2 H(+) = thiamine phosphate + CO2 + diphosphate [RHEA:47848]
  4-methyl-5-(2-phosphooxyethyl)-thiazole + 4-amino-2-methyl-5-(diphosphooxymethyl)pyrimidine + H(+) = thiamine phosphate + diphosphate [RHEA:22328]
  2-[(2R,5Z)-2-carboxy-4-methylthiazol-5(2H)-ylidene]ethyl phosphate + 4-amino-2-methyl-5-(diphosphooxymethyl)pyrimidine + 2 H(+) = thiamine phosphate + CO2 + diphosphate [RHEA:47844]

Not placed at a step:
Member: phosphomethylpyrimidine synthase (EC 4.1.99.17). Genes: thiC (CQA63_04010, A0A3D8I4P0)
  5-amino-1-(5-phospho-beta-D-ribosyl)imidazole + S-adenosyl-L-methionine = 4-amino-2-methyl-5-(phosphooxymethyl)pyrimidine + CO + 5'-deoxyadenosine + formate + L-methionine + 3 H(+) [RHEA:24840]
Member: thiazole synthase (EC 2.8.1.10). Genes: thiG (CQA63_04605, A0A3D8I4J2)
  [ThiS sulfur-carrier protein]-C-terminal-Gly-aminoethanethioate + 2-iminoacetate + 1-deoxy-D-xylulose 5-phosphate = [ThiS sulfur-carrier protein]-C-terminal Gly-Gly + 2-[(2R,5Z)-2-carboxy-4-methylthiazol-5(2H)-ylidene]ethyl phosphate + 2 H2O + H(+) [RHEA:26297]
Other members. Genes: thiD (CQA63_01925, A0A3D8I894)
